L-kynurenine degradation in Aspergillus fumigatiaffinis

Class: Amino-acid degradation. Proteins placed by automatic annotation (unreviewed entries).

Sub-pathway: L-alanine and anthranilate from L-kynurenine
Step 1 of 1: kynureninase (EC 3.7.1.3). Genes: BNA5 (CNMCM6805_005462, A0A8H4HIR5)
  L-kynurenine + H2O = anthranilate + L-alanine + H(+) [RHEA:16813]
  3-hydroxy-L-kynurenine + H2O = 3-hydroxyanthranilate + L-alanine + H(+) [RHEA:25143]
Step 1 of 1: kynureninase (EC 3.7.1.3). Genes: BNA5 (CNMCM6805_008421, A0A8H4M9N6)
  3-hydroxy-L-kynurenine + H2O = 3-hydroxyanthranilate + L-alanine + H(+) [RHEA:25143]
  L-kynurenine + H2O = anthranilate + L-alanine + H(+) [RHEA:16813]
